Responses to stimuli: biotic stimuli and stresses

Organism: Malus domestica
Source: Plant Reactome R-MDO-9612650; GO: response to stimulus (GO:0050896)

Inferred computationally, by protein orthology, from the curated rice pathway; names of forms and residue numbers follow that pathway's proteins.

Child pathways:
- Recognition of fungal and bacterial pathogens and immunity response

Participating genes (sub-pathways included) (10): LOC103405021, LOC103421123, LOC103434477, LOC103447717, LOC103449213, LOC114819183, MD03G0079500, MD03G0135700, MD09G0097300, MD11G0149500